A KEGG organism pathway
Organism: Bordetella pseudohinzii (Prokaryotes > Bacteria > Betaproteobacteria > Bordetella)
Projected from a reference pathway through KEGG orthologs, so not all of it need apply to this organism.

## Genes
BBN53_02130: hypothetical protein [K12340]
BBN53_11550: hypothetical protein [K12340]
BBN53_05285: general secretion pathway protein [K02454; EC 7.4.2.8]
BBN53_14460: protein-export membrane protein SecD [K03072]
BBN53_14465: protein-export membrane protein SecF [K03074]
BBN53_20665: preprotein translocase subunit SecE [K03073]
BBN53_16340: preprotein translocase subunit SecG [K03075]
BBN53_20425: preprotein translocase subunit SecY [K03076]
BBN53_14455: preprotein translocase subunit YajC [K03210]
BBN53_20805: membrane protein insertase YidC [K03217]
BBN53_03390: preprotein translocase subunit SecA [K03070; EC 7.4.2.8]
BBN53_11530: preprotein translocase subunit SecA [K03070; EC 7.4.2.8]
BBN53_17915: signal recognition particle-docking protein FtsY [K03110]
BBN53_19315: protein-export chaperone SecB [K03071]
BBN53_18805: signal recognition particle protein [K03106; EC 3.6.5.4]
BBN53_00635: preprotein translocase subunit TatA [K03116]
BBN53_00630: twin arginine-targeting protein translocase TatB [K03117]
BBN53_00625: twin arginine-targeting protein translocase TatC [K03118]
BBN53_11645: conjugal transfer protein TraG [K03205; EC 7.4.2.8]
BBN53_11965: conjugal transfer protein TraG [K03205; EC 7.4.2.8]

The pathway described above: Bacterial secretion system - Bordetella pseudohinzii
KEGG pathway bpdz03070
Class: Environmental Information Processing > Membrane transport

Gram-negative bacteria secrete a wide range of proteins whose functions include biogenesis of organelles, such as pilli and flagella, nutrient acquisition, virulence, and efflux of drugs and other toxins. Six distinct secretion systems have been shown to mediate protein export through the inner and outer membranes of Gram-negative bacteria. These pathways are highly conserved throughout the Gram-negative bacterial species. In Gram-positive bacteria, secreted proteins are commonly translocated across the single membrane by the Sec pathway or the two-arginine (Tat) pathway.
